MapMan bin: Multi-process regulation > circadian clock system > core oscillator protein (LHY/CCA1)
Species: Gossypium hirsutum
Database: MapMan bin assignment (PLAZA 5.0)
Identifier: 27.1.1
Parent bin: Multi-process regulation > circadian clock system

Genes assigned to this bin (6):
- Gohir.A11G101800
- Gohir.A12G117400
- Gohir.A12G117500
- Gohir.D11G106400
- Gohir.D12G121000
- Gohir.D12G121100
